EMBL GEMs Hymenobacter swuensis DY53: Folate Metabolism
Organism: Hymenobacter swuensis DY53
11 reactions and 9 genes.
The model file names no subsystems; reactions are grouped by the subsystem or pathway that their identifiers have in BiGG, VMH, KEGG or MetaCyc, so a group may be only a fragment of its pathway.

1. Glycolaldehyde dehydrogenase, EC 1.2.1.21
   Glycolaldehyde + H2O + NAD+ → Glycolate + 2 H+ + NADH  (cytosol)
   Genes: WP_044003478.1

2. 2-amino-4-hydroxy-6-hydroxymethyldihydropteridine diphosphokinase
   ATP + 2 Amino 4 hydroxy 6 hydroxymethyl 7 8 dihydropteridine → AMP + H+ + 2 Amino 4 hydroxy 6 hydroxymethyl 7 8 dihydropteridine diphosphate  (cytosol)
   Genes: WP_044001411.1

3. Dihydropteroate synthase, EC 2.5.1.15
   4-Aminobenzoate + 2 Amino 4 hydroxy 6 hydroxymethyl 7 8 dihydropteridine diphosphate → Dihydropteroate + Diphosphate  (cytosol)
   Genes: WP_044003585.1

4. Methylenetetrahydrofolate dehydrogenase (NADP), EC 1.5.1.5
   5,10-Methylenetetrahydrofolate + NADP+ ⇌ 5,10-Methenyltetrahydrofolate + NADPH  (cytosol)
   Genes: WP_044002015.1

5. Methenyltetrahydrofolate cyclohydrolase, EC 3.5.4.9
   H2O + 5,10-Methenyltetrahydrofolate ⇌ 10-Formyltetrahydrofolate + H+  (cytosol)
   Genes: WP_044002015.1

6. Formyltetrahydrofolate deformylase, EC 3.5.1.10
   10-Formyltetrahydrofolate + H2O → Formate + H+ + 5,6,7,8-Tetrahydrofolate  (cytosol)
   Genes: WP_044001521.1

7. Tetrahydrofolate aminomethyltransferase, EC 2.1.2.10
   H2O + 5,10-Methenyltetrahydrofolate → 5-Formyltetrahydrofolate + H+  (cytosol)
   Genes: WP_044003837.1

8. Aminomethyltransferase, EC 2.1.2.10
   5-Formyltetrahydrofolate + H+ → H2O + 5,10-Methenyltetrahydrofolate  (cytosol)
   Genes: WP_044003623.1

9. 5 10 methylenetetrahydrofolatereductase  NADPH, EC 1.5.1.20
   2 H+ + 5,10-Methylenetetrahydrofolate + NADPH → 5-Methyltetrahydrofolate + NADP+  (cytosol)
   Genes: WP_044003697.1

10. Dihydrofolate reductase
   7,8-Dihydrofolate + NADP+ ⇌ NADPH + Folate  (cytosol)
   Genes: WP_044001474.1

11. Folate reductase, EC 1.5.1.3
   NADPH + Folate → 7,8-Dihydrofolate + NADP+  (cytosol)
   Genes: WP_044001474.1